Coenzyme A biosynthesis in Kyrpidia tusciae DSM 2912

Class: Cofactor biosynthesis. Proteins placed by automatic annotation (unreviewed entries).

Sub-pathway: CoA from (R)-pantothenate
Step 1 of 5: pantothenate kinase (EC 2.7.1.33). Genes: coaX (Btus_0101, D5WRL8)
  (R)-pantothenate + ATP = (R)-4'-phosphopantothenate + ADP + H(+) [RHEA:16373]
Step 3 of 5: phosphopantothenoylcysteine decarboxylase (EC 4.1.1.36); phosphopantothenate--cysteine ligase (CTP) (EC 6.3.2.5). Genes: coaBC (Btus_1419, D5WP73)
  N-[(R)-4-phosphopantothenoyl]-L-cysteine + H(+) = (R)-4'-phosphopantetheine + CO2 [RHEA:16793]
  (R)-4'-phosphopantothenate + L-cysteine + CTP = N-[(R)-4-phosphopantothenoyl]-L-cysteine + CMP + diphosphate + H(+) [RHEA:19397]
Step 4 of 5: pantetheine-phosphate adenylyltransferase (EC 2.7.7.3). Genes: coaD (Btus_1435, D5WP89)
  (R)-4'-phosphopantetheine + ATP + H(+) = 3'-dephospho-CoA + diphosphate [RHEA:19801]
Step 5 of 5: dephospho-CoA kinase (EC 2.7.1.24). Genes: coaE (Btus_2423, D5WSR8)
  3'-dephospho-CoA + ATP = ADP + CoA + H(+) [RHEA:18245]
